Riboflavin biosynthesis in Lachancea meyersii CBS 8951

Class: Cofactor biosynthesis. Proteins placed by automatic annotation (unreviewed entries).

Sub-pathway: 2-hydroxy-3-oxobutyl phosphate from D-ribulose 5-phosphate
Step 1 of 1: 3,4-dihydroxy-2-butanone-4-phosphate synthase (EC 4.1.99.12). Genes: LAME_0F06590G (A0A1G4JTW9)
  D-ribulose 5-phosphate = (2S)-2-hydroxy-3-oxobutyl phosphate + formate + H(+) [RHEA:18457]

Sub-pathway: riboflavin from 2-hydroxy-3-oxobutyl phosphate and 5-amino-6-(D-ribitylamino)uracil
Step 1 of 2: 6,7-dimethyl-8-ribityllumazine synthase (EC 2.5.1.78). Genes: LAME_0C09252G (A0A1G4J3R4)
  (2S)-2-hydroxy-3-oxobutyl phosphate + 5-amino-6-(D-ribitylamino)uracil = 6,7-dimethyl-8-(1-D-ribityl)lumazine + phosphate + 2 H2O + H(+) [RHEA:26152]
